Carbohydrate metabolism > starch metabolism > biosynthesis > starch synthase activities > starch synthase (SSI)
Physcomitrium patens, MapMan bin assignment (MapMan store resource 542)

Identifier: 3.2.2.4.1
Parent bin: Carbohydrate metabolism > starch metabolism > biosynthesis > starch synthase activities

Genes assigned to this bin (2):
- pp3c12_3220v3.1
- pp3c12_3280v3.1
